Cornified envelope formation - Roseovarius sp. AK1035
KEGG pathway rok04382
Organism: Roseovarius sp. AK1035 (Prokaryotes > Bacteria > Alphaproteobacteria > Roseovarius)
Projected from a reference pathway through KEGG orthologs, so not all of it need apply to this organism.
Class: Organismal Systems > Development and regeneration

## Genes
* RAK1035_2953: 8-amino-7-oxononanoate synthase [K00654; EC 2.3.1.50]
* RAK1035_1574: Histidine ammonia-lyase [K01745; EC 4.3.1.3]
* RAK1035_1585: Histidine ammonia-lyase [K01745; EC 4.3.1.3]
